EMBL GEMs Spongiibacterium flavum DSM 22638, a genome-scale metabolic model of Spongiibacterium flavum DSM 22638: subsystems with one or two reactions
The model file names no subsystems; reactions are grouped by the subsystem or pathway that their identifiers have in BiGG, VMH, KEGG or MetaCyc, so a group may be only a fragment of its pathway.

Ubiquinone and other terpenoid-quinone biosynthesis
- 2-Oxoglutarate + H+ + Isochorismate -> 2-Succinyl-6-hydroxy-2,4-cyclohexadiene-1-carboxylate + CO2 + Pyruvate in the cytosol. 2 succinyl 6 hydroxy 2 4 cyclohexadiene 1 carboxylate synthase (EC 2.2.1.9, 2.5.1.64, 4.1.1.71), encoded by WP_073176904.1.

Aminosugars metabolism
- N-Acetyl-D-glucosamine 6-phosphate <-> N-Acetyl-D-glucosamine 1-phosphate in the cytosol. Phosphoacetylglucosamine mutase (EC 5.4.2.3), no gene assigned.

Carbohydrate Metabolism
- (S)-2-Acetolactate + H+ -> CO2 + R Acetoin in the cytosol. Acetolactate decarboxylase (EC 4.1.1.5), no gene assigned.

Fatty Acid Degradation
- Crotonoyl-CoA + H+ + NADH -> Butanoyl-CoA + NAD+ in the cytosol. Acyl-CoA dehydrogenase (butanoyl-CoA) (EC 1.3.99.2), encoded by WP_073176232.1 or WP_073181515.1 or WP_073181859.1.
- H+ + Trans-Hex-2-enoyl-CoA + NADH -> Hexanoyl-CoA (n-C6:0CoA) + NAD+ in the cytosol. Acyl-CoA dehydrogenase (hexanoyl-CoA) (EC 1.3.1.44), encoded by WP_073181859.1.

Nucleotide Metabolism
- AMP + Inorganic triphosphate <-> ADP + Diphosphate in the cytosol. Adenylate kinase (Inorganic triphosphate) (EC 2.7.4.3), encoded by WP_073181871.1.
- ATP + Ammonium + UTP -> ADP + CTP + 2 H+ + Phosphate in the cytosol. CTP synthase  NH3 (EC 6.3.4.2), encoded by WP_073181105.1.

Nucleotides
- DAMP + DATP <-> 2 DADP in the cytosol. Adenylate kinase (d form), encoded by WP_073181871.1.
- ATP + H+ + Sulfate -> Adenosine 5'-phosphosulfate + Diphosphate in the cytosol. Sulfate adenylyltransferase (EC 2.7.7.4), encoded by WP_073180355.1 and WP_073180357.1.

IMP Biosynthesis
- 5-amino-1-(5-phospho-D-ribosyl)imidazole + CO2 <-> 5-amino-1-(5-phospho-D-ribosyl)imidazole-4-carboxylate + H+ in the cytosol. Phosphoribosylaminoimidazole carboxylase (EC 4.1.1.21), encoded by WP_073181769.1 and WP_073181771.1.

Glycerolipid metabolism
- D-Glyceraldehyde + H+ + NADPH -> Glycerol + NADP+ in the cytosol. Alcohol dehydrogenase  glycerol  NADP (EC 1.1.1.72), encoded by WP_073178152.1.
- D-Glyceraldehyde + H2O + NAD+ -> (R)-Glycerate + 2 H+ + NADH in the cytosol. D-Glyceraldehyde dehydrogenase (EC 1.2.1.3), encoded by WP_073176706.1.

Redox Metabolism
- Hydrogen peroxide + Methanol -> Formaldehyde + 2 H2O in the cytosol. Peroxidase (multiple substrates) (EC 1.11.1.7), encoded by WP_073178205.1.
- Formaldehyde + H2O + NAD+ -> Formate + 2 H+ + NADH in the cytosol. Aldehyde dehydrogenase  formaldehyde  NAD (EC 1.2.1.46), encoded by WP_073180816.1 or WP_073180823.1.

Phenylalanine, tyrosine and tryptophan biosynthesis
- Chorismate + Ammonium -> Anthranilate + H+ + H2O + Pyruvate in the cytosol. Anthranilate synthase 2 (EC 4.1.3.27), encoded by WP_073181440.1 and WP_073181442.1.

Cellulose Metabolism
- 2 H2O + Cellulose (n=6 repeating units) -> 3 Cellobiose in the cytosol. Celluase, no gene assigned.
- 124 H2O + Celluose (n=500 repeating units, beta-1,4 glc) -> 125 Cellulose (n=4 repeating units) in the extracellular space. Endoglucanase (beta-1,4 glc) (extracellular), encoded by WP_073179659.1.

Transport, ABC system
- ATP [cytosol] + H2O [cytosol] + Choline sulfate [periplasm] -> ADP [cytosol] + H+ [cytosol] + Phosphate [cytosol] + Choline sulfate [cytosol]. Choline sulfate ABC transporter, no gene assigned.

Alternate Carbon and Nitrogen source, Amines and Polyamines Metabolism
- H2O + Choline sulfate -> Choline + H+ + Sulfate in the cytosol. CHOLINE-SULFATASE-RXN (EC 3.1.6.6), encoded by WP_073181050.1.

Membrane bioenergetics
- 4 H+ [cytosol] + 0.5 O2 [cytosol] + Menaquinol 7 [cytosol] -> H2O [cytosol] + 4 H+ [extracellular space] + Menaquinone 7 [cytosol]. Menauinol oxidase  72 protons, no gene assigned.
- H+ + NADH + Menaquinone 7 -> NAD+ + Menaquinol 7 in the cytosol. NADH dehydrogenase  Menaquinone 7  no proton, encoded by WP_073181295.1.

Purine metabolism
- ATP + Deoxyadenosine -> ADP + DAMP + H+ in the cytosol. Deoxyadenosine kinase (EC 2.7.1.76), encoded by WP_073180660.1.
- ATP + Deoxyguanosine -> ADP + DGMP + H+ in the cytosol. Deoxyguanosine kinase (EC 2.7.1.113, 2.7.1.145, 2.7.1.74), encoded by WP_073180216.1.

Other Amino Acid Metabolism
- D-Alanine + H2O + O2 -> Hydrogen peroxide + Ammonium + Pyruvate in the cytosol. D amino acid oxidase (EC 1.4.3.3), encoded by WP_073177589.1.
- L-Alanine + Reduced glutathione -> Cys-Gly + 5 L Glutamyl L alanine in the cytosol. G glutamyltransferase (EC 2.3.2.2), encoded by WP_073176510.1.

Folate biosynthesis
- Dihydroneopterin -> Glycolaldehyde + 2 Amino 4 hydroxy 6 hydroxymethyl 7 8 dihydropteridine in the cytosol. Dihydroneopterin aldolase, encoded by WP_073178650.1.

UTP/CTP de novo Synthesis
- (S)-Dihydroorotate + Menaquinone 6 <-> Orotate + Menaquinol 6 in the cytosol. DHORD3 (EC 1.3.3.1), encoded by WP_073175970.1.

Pyrimidine catabolism
- 5,6-dihydrouracil + H2O -> H+ + N-Carbamoyl-beta-alanine in the cytosol. Dihydropyrimidinase (5,6-dihydrouracil) (EC 3.5.2.2), encoded by WP_073179785.1.
- 2 H+ + H2O + N-Carbamoyl-beta-alanine -> Beta-Alanine + CO2 + Ammonium in the cytosol. B-ureidopropionase (EC 3.5.1.6), encoded by WP_073178372.1.

Polyprenyl Metabolism
- Farnesyl diphosphate + 7 Isopentenyl diphosphate -> 7 Diphosphate + All trans Decaprenyl diphosphate in the cytosol. Decaprenyl synthase (EC 2.5.1.91), encoded by WP_073180254.1.
- Isopentenyl diphosphate + All trans Decaprenyl diphosphate -> Diphosphate + Undecaprenyl diphosphate in the cytosol. Undecaprenyl-diphosphate synthase, encoded by WP_073180254.1.

Fatty acid activation
- ATP + CoA + Hexadecanoate (n-C16:0) -> AMP + Palmitoyl-CoA (n-C16:0CoA) + Diphosphate in the cytosol. Fatty acid  CoA ligase  hexadecanoate (EC 6.2.1.3), encoded by WP_073176239.1.
- ATP + CoA + Hexadecenoate (n-C16:1) -> AMP + Hexadecenoyl-CoA (n-C16:1CoA) + Diphosphate in the cytosol. Fatty acid  CoA ligase  hexadecenoate, no gene assigned.

Fatty Acid Metabolism
- ATP + 9 CoA + 7 FAD + 8 H2O + 8 NAD+ + Octadecenoate (n-C18:1) -> 9 Acetyl-CoA + AMP + 7 FADH2 + 8 H+ + 8 NADH + Diphosphate in the cytosol. FAO10, no gene assigned.
- 3 H+ + Malonyl-CoA + 2 NADPH + Octadecanoate (n-C18:0) -> CO2 + CoA + H2O + 2 NADP+ + Arachidic acid in the cytosol. FAS200, no gene assigned.

Fatty acid synthesis
- 3 H+ + Malonyl-[acyl-carrier protein] + 2 NADPH + Octadecanoyl-ACP (n-C18:0ACP) -> Acyl carrier protein + CO2 + H2O + 2 NADP+ + Eicosanoyl-ACP (n-C20:0) in the cytosol. Fatty acid biosynthesis (n-C20:0), no gene assigned.
- Acetyl-CoA + 19 H+ + 7 Malonyl-CoA + 13 NADPH -> 7 CO2 + 8 CoA + 6 H2O + Hexadecenoate (n-C16:1) + 13 NADP+ in the cytosol. B-ketoacyl synthetase (n-C16:1), encoded by WP_073178395.1 and WP_073181783.1.

Energy Metabolism
- 2 Fe3+ [extracellular space] + Ubiquinol [cytosol] -> 2 Fe2+ [extracellular space] + 2 H+ [extracellular space] + Ubiquinone [cytosol]. Quinon:iron(III) oxidoreductase, no gene assigned.
- 2 Flavodoxin reduced + H+ + NADH + 2 NADP+ <-> 2 Flavodoxin semi oxidized + NAD+ + 2 NADPH in the cytosol. Flavodoxin : nadp reductase, no gene assigned.

Glycolysis
- FAD [cytosol] + D-Gluconate [periplasm] <-> FADH2 [cytosol] + 2-Dehydro-D-gluconate [periplasm]. GADktpp (EC 1.1.99.3), encoded by WP_073181640.1 and WP_084732500.1.

Galactose metabolism
- Alpha-D-Galactose 1-phosphate + H+ + UTP <-> Diphosphate + UDPgalactose in the cytosol. Galactose 1 phosphate uridylyltransferase (EC 2.7.7.64), encoded by WP_073180853.1.

Glyoxylate Metabolism
- ATP + (R)-Glycerate -> 3-Phospho-D-glycerate + ADP + H+ in the cytosol. Glycerate kinase (EC 2.7.1.31), encoded by WP_073179641.1.

Glyoxylate and dicarboxylate metabolism
- Glycine + H2O + O2 -> Glyoxylate + Hydrogen peroxide + Ammonium in the cytosol. Glycine oxidase (EC 1.4.3.19, 1.4.3.3), encoded by WP_073177589.1.

Calvin cycle/Pentose phosphate pathway
- (R)-S-Lactoylglutathione <-> Reduced glutathione + Methylglyoxal in the cytosol. Glyoxalase I; Ni-dependent (EC 4.4.1.5), no gene assigned.

Glutathione metabolism
- 2 Reduced glutathione + Hydrogen peroxide -> Oxidized glutathione + 2 H2O in the cytosol. Glutathione peridoxase (EC 1.11.1.9), encoded by WP_073181675.1.
- ATP + 2 H2O + 5-Oxoproline -> ADP + L-Glutamate + H+ + Phosphate in the cytosol. 5-Oxoproline amidohydrolase (ATP-hydrolysing) (ir) (EC 3.5.2.9), encoded by WP_073179796.1 or WP_073179798.1.

Terpenoid backbone biosynthesis
- Hydroxymethylglutaryl CoA -> Acetoacetate + Acetyl-CoA in the cytosol. Hydroxymethylglutaryl-CoA lyase (EC 4.1.3.4), encoded by WP_073175972.1.

Fatty acid elongation
- Acetyl-CoA + 20 H+ + 7 Malonyl-CoA + 14 NADPH -> 7 CO2 + 8 CoA + 6 H2O + Hexadecanoate (n-C16:0) + 14 NADP+ in the cytosol. B-ketoacyl synthetase (palmitate, n-C16:0) (EC 2.3.1.85), encoded by WP_073178395.1 and WP_073181783.1.

Respiratory chain
- D-Lactate + Menaquinone 6 -> Pyruvate + Menaquinol 6 in the cytosol. LDH D1, encoded by WP_073176519.1.

Laminarine Metabolism
- H2O + Laminaribiose -> 2 D-Glucose in the cytosol. Laminaribiase, encoded by WP_073179238.1 or WP_084732488.1.
- 14 H2O + Laminarin (n=30 repeat units, beta -1,3 glc) -> 15 Laminaribiose in the extracellular space. Laminarinase (extracellular), encoded by WP_073176155.1.

1 2 Propanediol Catabolism
- CoA + NAD+ + Propanal <-> H+ + NADH + Propanoyl-CoA in the cytosol. Methylmalonate-semialdehyde dehydrogenase (propanol) (EC 1.2.1.87), no gene assigned.

Biomass and maintenance functions
- ATP + H2O -> ADP + H+ + Phosphate in the cytosol. Nucleoside-triphosphatase (ATP) (EC 3.6.4.9), encoded by WP_073176409.1 or WP_073180414.1 or WP_073181396.1.
- ATP + H2O -> ADP + H+ + Phosphate in the cytosol. ATP maintenance requirement (EC 3.6.1.15, 3.6.1.3, 3.6.1.5), spontaneous (no gene).

Gluconeogenesis
- H+ + Pyruvate + Lipoamide -> CO2 + S-Acetyldihydrolipoamide in the cytosol. Pyruvate dehydrogenase (lipoamide) (EC 1.2.4.1), encoded by WP_073176498.1 or WP_073181131.1.
- CoA + S-Acetyldihydrolipoamide <-> Acetyl-CoA + Dihydrolipoamide in the cytosol. Pyruvate dehydrogenase (dihydrolipoamide) reversible (EC 2.3.1.12), no gene assigned.

Propanoate metabolism
- ATP + Bicarbonate + Propanoyl-CoA -> ADP + H+ + (S)-Methylmalonyl-CoA + Phosphate in the cytosol. Propionyl-CoA carboxylase (EC 6.4.1.3), encoded by WP_073176104.1 or (WP_073176104.1 and WP_084732495.1).

Respiration
- ATP + Diphosphate -> ADP + Inorganic triphosphate in the cytosol. Polyphosphate kinase, encoded by WP_073177014.1 or WP_073181178.1.
- ATP + Phosphate -> ADP + Diphosphate in the cytosol. Polyphosphate kinase, encoded by WP_073177014.1 or WP_073181178.1.

Vitamin B6 metabolism
- O2 + Pyridoxine -> Hydrogen peroxide + Pyridoxal in the cytosol. Pyridoxine oxidase (EC 1.4.3.5), encoded by WP_073181174.1 or WP_073181226.1.

Pyridoxine Metabolism
- 2 Hydrogen peroxide + Pyridoxamine -> 2 H2O + Ammonium + 0.5 O2 + Pyridoxal in the cytosol. Pyridoxal oxidase (EC 1.4.3.5), encoded by WP_073181174.1.

Alternate Carbon source
- H2O + Raffinose -> D-Fructose + Melibiose in the periplasm. Raffinose hydrolase (EC 3.2.1.26), no gene assigned.

Fructose and mannose metabolism
- NAD+ + D-Sorbitol -> D-Fructose + H+ + NADH in the cytosol. D sorbitol dehydrogenase  D fructose producing (EC 1.1.1.15), no gene assigned.

Secondary transporters
- H+ [extracellular space] + D-Sorbitol [extracellular space] -> H+ [cytosol] + D-Sorbitol [cytosol]. D sorbitol transport in via proton symport, encoded by WP_073176159.1.

Glycogen and sucrose metabolism
- D-Fructose 6-phosphate + UDPglucose -> H+ + Sucrose 6-phosphate + UDP in the cytosol. Sucrose phosphate synthase (EC 2.4.1.14), encoded by WP_073179295.1.
- H2O + Sucrose 6-phosphate -> Phosphate + Sucrose in the cytosol. Sucrose-phosphate phosphatase (EC 3.1.3.24), no gene assigned.

Alanine, aspartate and glutamate metabolism
- Pyruvate + L-Serine <-> L-Alanine + Hydroxypyruvate in the cytosol. Serine-pyruvate aminotransferase (EC 2.6.1.51), no gene assigned.

Oxidoreduction of electron transfer metabolites
- H+ + NADPH + Succinyl-CoA <-> CoA + NADP+ + Succinic semialdehyde in the cytosol. Succinyl-coA reductase (NADPH) (EC 1.2.1.76), no gene assigned.

Aromatic Compound degradation
- 4 H+ + Succinyl-CoA + Benzoate <-> Succinate + Benzoyl-CoA in the cytosol. Succinyl:benzoate CoA transferase, encoded by WP_073179208.1.
- 4-Hydroxybenzoate + Succinyl-CoA <-> Succinate + 4 hydroxybenoyl CoA in the cytosol. Succinyl:4-hydroxybenzoate CoA transferase, encoded by WP_073179208.1.

SUCC transport
- ATP [cytosol] + H2O [cytosol] + Succinate [extracellular space] -> ADP [cytosol] + H+ [cytosol] + Phosphate [cytosol] + Succinate [cytosol]. Succinate transport via ABC system, encoded by WP_073181668.1.

Sulfur metabolism
- 2 Reduced glutathione + Thiosulfate <-> Oxidized glutathione + Hydrogen sulfide + Sulfite in the cytosol. Thiosulfate Reductase (EC 2.8.1.3), no gene assigned.
- 8 H+ + Sulfite + 3 Ferredoxin (reduced form 4:2) -> 3 H2O + Hydrogen sulfide + 3 Ferredoxin (oxidized form 4:2) in the cytosol. Sulfite reductase (ferredoxin dependent), no gene assigned.

Lipopolysaccharide biosynthesis
- DTDP-L-rhamnose + NADP+ <-> DTDP-4-dehydro-6-deoxy-L-mannose + H+ + NADPH in the cytosol. DTDP-4-dehydrorhamnose reductase (EC 1.1.1.133), encoded by WP_073179278.1.

Cofactor and Prosthetic Group Metabolism
- Hydrogen peroxide + Reduced thioredoxin -> 2 H2O + Oxidized thioredoxin in the cytosol. Hydrogen peroxide reductase (thioredoxin) (EC 1.11.1.16), encoded by (WP_036382448.1 and WP_073176864.1) or (WP_073176864.1 and WP_073179395.1).

Aminosugar metabolism
- H2O + UDP-N-acetyl-D-glucosamine -> N-Acetyl-D-mannosamine + H+ + UDP in the cytosol. UDP-N-acetyl-D-glucosamine 2-epimerase (Hydrolysis) (EC 5.1.3.7), encoded by WP_073176973.1 or WP_073177222.1.